Ascorbate and aldarate metabolism - Prevotella dentalis
KEGG pathway pdt00053
Organism: Prevotella dentalis (Prokaryotes > Bacteria > Bacteroidota > Prevotella)
Projected from a reference pathway through KEGG orthologs, so not all of it need apply to this organism.
Class: Metabolism > Carbohydrate metabolism

## Reactions
  UDP-glucose => UDP-glucuronate. UDP-glucose + H2O + 2 NAD+ <=> UDP-glucuronate + 2 NADH + 2 H+ (R00286, EC 1.1.1.22). Catalysed by UDPglucose 6-dehydrogenase: Prede_1978.
  L-Ribulose 5-phosphate <=> D-Xylulose 5-phosphate (R05850, EC 5.1.3.4). Catalysed by L-ribulose-5-phosphate 4-epimerase: Prede_1734.

## Compounds on the reference map, across all species
Pyruvate; 2-Oxoglutarate; UDP-glucose; Ascorbate; GDP-mannose; myo-Inositol; UDP-glucuronate; D-Glucuronate; D-Arabinose; D-Xylulose 5-phosphate; L-Arabinose; D-Galacturonate; 2,5-Dioxopentanoate; L-Arabinonate; D-Tagaturonate; UDP-D-galacturonate; 3-Dehydro-L-gulonate; D-Arabinono-1,4-lactone; 5-Dehydro-4-deoxy-D-glucarate; 2-Dehydro-3-deoxy-L-arabinonate; L-Gulonate; D-Glucarate; D-Arabinonate; D-Galactarate; L-Gulono-1,4-lactone; Monodehydroascorbate; L-Ribulose 5-phosphate; L-Arabinono-1,4-lactone; L-Galactono-1,4-lactone; 2-Hydroxy-3-oxopropanoate; Threonate; L-Galactose; GDP-L-galactose; D-Glucuronolactone; beta-D-Glucuronoside; 3-Dehydro-L-threonate; L-xylo-Hexulonolactone; L-Xylulose 5-phosphate; 2-Dehydro-3-deoxy-D-xylonate; 2-Dehydro-3-deoxy-D-glucarate; 1-Phospho-alpha-D-galacturonate; (4R,5S)-4,5,6-Trihydroxy-2,3-dioxohexanoate; D-Glucuronate 1-phosphate; L-Xylonate; L-Lyxonate; Dehydroascorbate; Dehydro-D-arabinono-1,4-lactone; 3-Dehydro-L-gulonate 6-phosphate; L-Gulose; L-Gulose 1-phosphate; GDP-L-gulose; beta-L-Galactose 1-phosphate; L-Galactonate; L-Ascorbate 6-phosphate; D-Galactaro-1,5-lactone; D-Galactaro-1,4-lactone; L-Galactono-1,5-lactone

## Related pathways
  Citrate cycle (TCA cycle); Pentose and glucuronate interconversions; Fructose and mannose metabolism; Amino sugar and nucleotide sugar metabolism; Glyoxylate and dicarboxylate metabolism
